A KEGG organism pathway
Organism: Anas platyrhynchos (mallard) (Eukaryotes > Animals > Birds > Anseriformes)
Genes are placed on KEGG's reference pathway by orthology. The organism may not use every step.

Interactions and regulation (reference wiring, genes placed by orthology)
Key: -> activation, -| inhibition, => induced expression, =| repressed expression, --- binding, -+- dissociation, ..> indirect effect, -/- lost interaction, ... state change.
1-Acyl-sn-glycerol 3-phosphate -> LPAR1 group (LPAR1, LPAR2, LPAR4, LPAR5)
LPAR1 group -> GNA12/GNA13
GNA12/GNA13 -> ARHGEF12
ARHGEF12 -> RHOA
RHOA -> ROCK1/ROCK2; DIAPH2
RHOA -| RAC1/RAC2/RAC3
RAC1/RAC2/RAC3 -> IQGAP1/IQGAP3/IQGAP2; BAIAP2; PAK1 group (PAK1, PAK2, PAK3, PAK4, PAK5, PAK6)
RAC1/RAC2/RAC3 -| the complex of ABI2 + NCKAP1 + CYFIP1/CYFIP2
PAK1 group phosphorylates ARHGEF6/ARHGEF7 and LIMK1/LIMK2
PAK1 group -| MYLK2 group (MYLK2, MYLK3, MYLK, MYLK4, 101800032 [MYLK]) (phosphorylation)
ARHGEF6/ARHGEF7 -> GIT1; RAC1/RAC2/RAC3
ARHGEF6/ARHGEF7 -| ARHGEF12
GIT1 -| PXN
MYLK2 group phosphorylates MYL2 group (MYL2, MYL9, MYL10, 101795371 [MYL12], 113842832 [MYL12])
LIMK1/LIMK2 -| CFL2 (phosphorylation)
the complex of ABI2 + NCKAP1 + CYFIP1/CYFIP2 -| the complex of WASF1 + BRK1
the complex of WASF1 + BRK1 -> ACTR2 group (ACTR2, ACTR3B, ACTR3, ARPC1A, ARPC1B, ARPC3, ARPC5, ARPC5L)
BAIAP2 -> WASF2
WASF2 -> ACTR2 group
ROCK1/ROCK2 -> MYL2 group
ROCK1/ROCK2 phosphorylates SLC9A1, PIP5K1A group (PIP5K1A, PIP5K1C, PIP5K1B, PIP4K2B, PIP4K2A, PIKFYVE) and LIMK1/LIMK2
ROCK1/ROCK2 -| PPP1CB group (PPP1CB, PPP1CA, PPP1CC, PPP1R12A, PPP1R12B) (phosphorylation)
PIP5K1A group is linked to VCL and ACTN1/ACTN4 via 1-Phosphatidyl-D-myo-inositol 4,5-bisphosphate/1-Phosphatidyl-1D-myo-inositol 3,4-bisphosphate
SLC9A1 -> EZR/RDX/MSN
PPP1CB group -| MYL2 group (dephosphorylation)
DIAPH2 -> PFN2/PFN4
CXCL12 -> CXCR4
CXCR4 -> GNA12/GNA13
F2 -> F2R
F2R -> GNA12/GNA13
INS -> INSRR group (INSRR, EGFR, FGFR1, FGFR2, FGFR3, FGFR4, PDGFRA, PDGFRB)
INSRR group -> SOS1/SOS2
SOS1/SOS2 -> HRAS group (HRAS, KRAS, NRAS, RRAS2, MRAS)
HRAS group -> BRAF/RAF1/MOS; PIK3CA group (PIK3CA, PIK3CB, PIK3CD, PIK3R2, PIK3R1, PIK3R3); ARHGEF6
BRAF/RAF1/MOS phosphorylates MAP2K1/MAP2K2
MAP2K1/MAP2K2 phosphorylates MAPK1
MAPK1 -| ROCK1/ROCK2 (phosphorylation)
ARHGEF6 -> RAC1/RAC2/RAC3
EGF group (EGF, FGF1, FGF2, FGF20, FGF17, FGF9, FGF8, FGF7, FGF18, FGF3, FGF6, FGF16, FGF5, FGF22, FGF10, FGF4, FGF19, FGF23, PDGFA, PDGFB, PDGFC, PDGFD) -> INSRR group
FN1 -> ITGA1 group (ITGA1, ITGA2, ITGA2B, ITGA3, ITGA4, ITGA6, ITGA8, ITGA9, ITGA10, ITGA11, ITGAV, ITGAE, ITGB1, ITGB2, ITGB3, ITGB4, ITGB5, ITGB6, ITGB8)
ITGA1 group -> SRC; the complex of CRKL/CRK + BCAR1 + PTK2
the complex of CRKL/CRK + BCAR1 + PTK2 -> DOCK1
DOCK1 -> RAC1/RAC2/RAC3
Acetylcholine -> BDKRB1 group (BDKRB1, BDKRB2, CHRM2, CHRM3, CHRM4, CHRM5)
BDKRB1 group -> GNG12
GNG12 -> FGD3; PAK1 group
FGD3 -> CDC42
CDC42 -> PAK1 group; IQGAP1/IQGAP3/IQGAP2; DIAPH3; WASL
DIAPH3 -> BAIAP2
BAIAP2 -> ENAH
WASL -> ACTR2 group
KNG1 -> BDKRB1 group
C5 group (C5, C6, C7, C8A, C8B, C8G, C9) -> AKT3/AKT1
AKT3/AKT1 -> RGCC/101799932 [RGCC] (phosphorylation)
RGCC/101799932 [RGCC] -> RHOA
VAV2 group (VAV2, VAV3, VAV1, TIAM1) is linked to PIK3CA group via Phosphatidylinositol-3,4,5-trisphosphate
VAV2 group -> RAC1/RAC2/RAC3
APC2/APC -> ARHGEF4/SPATA13
ARHGEF4/SPATA13 -> RAC1/RAC2/RAC3
ACTB/ACTG1/101792739 [ACTB_G1] --- ACTR2 group
ACTB/ACTG1/101792739 [ACTB_G1] --- CFL2; PFN2/PFN4; TMSB4X/101796464 [TMSB4]
SSH2/SSH3/SSH1 dephosphorylates CFL2
MYH10/MYH9/MYH11 --- ACTB/ACTG1/101792739 [ACTB_G1]; MYL2 group
VCL is linked to PIP5K1A group via 1-Phosphatidyl-D-myo-inositol 4,5-bisphosphate/1-Phosphatidyl-1D-myo-inositol 3,4-bisphosphate
PIP5K1A group -| GSN/SCIN

Genes
LPAR1 (101802482): lysophosphatidic acid receptor 1 [K04289]
LPAR2 (101789658): lysophosphatidic acid receptor 2 isoform X2 [K04291]
LPAR4 (119717895): lysophosphatidic acid receptor 4 [K04275]
LPAR5 (101804147): lysophosphatidic acid receptor 5 [K08390]
CXCL12 (101792342): stromal cell-derived factor 1 [K10031]
CXCR4 (101800439): C-X-C chemokine receptor type 4 [K04189]
F2 (101792756): prothrombin [K01313; EC 3.4.21.5]
F2R (119714597): proteinase-activated receptor 1 [K03914]
INS (101794427): insulin [K04526]
EGF (101795002): pro-epidermal growth factor isoform X2 [K04357]
FGF1 (101794210): fibroblast growth factor 1 isoform X2 [K18496]
FGF2 (101798064): fibroblast growth factor 2 isoform X1 [K18497]
FGF20 (101801536): fibroblast growth factor 20 [K04358]
FGF17 (101795878): fibroblast growth factor 17 [K04358]
FGF9 (101793257): fibroblast growth factor 9 isoform X2 [K04358]
FGF8 (101797915): fibroblast growth factor 8 isoform X1 [K04358]
FGF7 (101795837): fibroblast growth factor 7 isoform X2 [K04358]
FGF18 (101798153): fibroblast growth factor 18 isoform X2 [K04358]
FGF3 (101790873): fibroblast growth factor 3 [K04358]
FGF6 (101803036): fibroblast growth factor 6 isoform X1 [K04358]
FGF16 (101800554): fibroblast growth factor 16 [K04358]
FGF5 (106014914): LOW QUALITY PROTEIN: fibroblast growth factor 5 [K04358]
FGF22 (113845652): fibroblast growth factor 22 isoform X7 [K04358]
FGF10 (113840147): fibroblast growth factor 10 [K04358]
FGF4 (113843807): fibroblast growth factor 4 [K04358]
FGF19 (101790481): fibroblast growth factor 19 [K22603]
FGF23 (101802843): fibroblast growth factor 23 [K22428]
PDGFA (101803502): platelet-derived growth factor subunit A isoform X1 [K04359]
PDGFB (101794895): platelet-derived growth factor subunit B [K17386]
PDGFC (101789650): platelet-derived growth factor C [K05450]
PDGFD (101798843): platelet-derived growth factor D isoform X1 [K05450]
INSRR (119715273): LOW QUALITY PROTEIN: insulin receptor-related protein [K05086; EC 2.7.10.1]
EGFR (101797830): epidermal growth factor receptor isoform X1 [K04361; EC 2.7.10.1]
FGFR1 (119713481): fibroblast growth factor receptor 1 isoform X1 [K04362; EC 2.7.10.1]
FGFR2 (101791540): fibroblast growth factor receptor 2 isoform X1 [K05093; EC 2.7.10.1]
FGFR3 (101804995): fibroblast growth factor receptor 3 isoform X7 [K05094; EC 2.7.10.1]
FGFR4 (110354206): fibroblast growth factor receptor 4 isoform X1 [K05095; EC 2.7.10.1]
PDGFRA (101797285): platelet-derived growth factor receptor alpha isoform X2 [K04363; EC 2.7.10.1]
PDGFRB (101799587): platelet-derived growth factor receptor beta [K05089; EC 2.7.10.1]
FN1 (101800175): LOW QUALITY PROTEIN: fibronectin [K05717]
ITGA1 (101802326): integrin alpha-1 [K06480]
ITGA2 (101802508): integrin alpha-2 [K06481]
ITGA2B (101792319): integrin alpha-IIb [K06476]
ITGA3 (101789869): LOW QUALITY PROTEIN: integrin alpha-3 [K06482]
ITGA4 (101799485): integrin alpha-4 isoform X1 [K06483]
ITGA6 (101791104): integrin alpha-6 isoform X2 [K06485]
ITGA8 (101796164): integrin alpha-8 [K06584]
ITGA9 (101791579): integrin alpha-9 isoform X1 [K06585]
ITGA10 (119715420): LOW QUALITY PROTEIN: integrin alpha-10 [K06586]
ITGA11 (101805216): integrin alpha-11 isoform X1 [K06587]
ITGAV (101803022): integrin alpha-V [K06487]
ITGAE (101796447): integrin alpha-E isoform X2 [K06524]
ITGB1 (101792849): integrin beta-1 isoform X1 [K05719]
ITGB2 (101796803): integrin beta-2 [K06464]
ITGB3 (101803666): LOW QUALITY PROTEIN: integrin beta-3 [K06493]
ITGB4 (101798901): integrin beta-4 isoform X1 [K06525]
ITGB5 (101795907): integrin beta-5 isoform X2 [K06588]
ITGB6 (101796767): integrin beta-6 isoform X1 [K06589]
ITGB8 (101797604): integrin beta-8 isoform X1 [K06591]
KNG1 (101790881): kininogen-1 [K03898]
BDKRB1 (101793101): B1 bradykinin receptor [K03915]
BDKRB2 (101790477): B2 bradykinin receptor [K03916]
CHRM2 (101792126): muscarinic acetylcholine receptor M2 isoform X1 [K04130]
CHRM3 (101791742): muscarinic acetylcholine receptor M3 isoform X1 [K04131]
CHRM4 (101794923): muscarinic acetylcholine receptor M4 [K04132]
CHRM5 (101805433): muscarinic acetylcholine receptor M5 [K04133]
C5 (101797076): complement C5 [K03994]
C6 (101800292): complement component C6 [K03995]
C7 (101800101): complement component C7 isoform X1 [K03996]
C8A (119717583): complement component C8 alpha chain [K03997]
C8B (101804949): LOW QUALITY PROTEIN: complement component C8 beta chain [K03998]
C8G (101799845): complement component C8 gamma chain isoform X1 [K03999]
C9 (101803357): complement component C9 [K04000]
GNA12 (101798445): guanine nucleotide-binding protein subunit alpha-12 [K04346]
GNA13 (101801355): guanine nucleotide-binding protein subunit alpha-13 [K04639]
GNG12 (101790756): guanine nucleotide-binding protein G(I)/G(S)/G(O) subunit gamma-12 [K04347]
FGD3 (101804935): FYVE, RhoGEF and PH domain-containing protein 3 isoform X2 [K05722]
PTK2 (101796890): focal adhesion kinase 1 isoform X1 [K05725; EC 2.7.10.2]
BCAR1 (101792603): LOW QUALITY PROTEIN: breast cancer anti-estrogen resistance protein 1 [K05726]
CRKL (101804570): crk-like protein [K04438]
CRK (101793961): adapter molecule crk isoform X1 [K04438]
DOCK1 (101804708): dedicator of cytokinesis protein 1 isoform X1 [K13708]
SRC (101797249): LOW QUALITY PROTEIN: proto-oncogene tyrosine-protein kinase Src [K05704; EC 2.7.10.2]
SOS1 (101802245): son of sevenless homolog 1 [K03099]
SOS2 (101804628): son of sevenless homolog 2 [K03099]
HRAS (101793649): GTPase HRas [K02833]
KRAS (101793538): GTPase KRas isoform X1 [K07827]
NRAS (101804733): LOW QUALITY PROTEIN: GTPase NRas [K07828]
RRAS2 (101796887): ras-related protein R-Ras2 [K07830]
MRAS (101802364): ras-related protein M-Ras [K07831]
ARHGEF6 (101805138): rho guanine nucleotide exchange factor 6 isoform X4 [K05729]
PIK3CA (101796183): phosphatidylinositol 4,5-bisphosphate 3-kinase catalytic subunit alpha isoform [K00922; EC 2.7.1.153]
PIK3CB (101800900): phosphatidylinositol 4,5-bisphosphate 3-kinase catalytic subunit beta isoform [K00922; EC 2.7.1.153]
PIK3CD (101802796): phosphatidylinositol 4,5-bisphosphate 3-kinase catalytic subunit delta isoform isoform X1 [K00922; EC 2.7.1.153]
PIK3R2 (101803461): phosphatidylinositol 3-kinase regulatory subunit beta [K02649]
PIK3R1 (101799717): phosphatidylinositol 3-kinase regulatory subunit alpha isoform X2 [K02649]
PIK3R3 (101795759): LOW QUALITY PROTEIN: phosphatidylinositol 3-kinase regulatory subunit gamma [K02649]
VAV2 (101802656): guanine nucleotide exchange factor VAV2 isoform X1 [K05730]
VAV3 (101793733): guanine nucleotide exchange factor VAV3 isoform X1 [K05730]
VAV1 (113839862): LOW QUALITY PROTEIN: proto-oncogene vav [K05730]
TIAM1 (101803496): LOW QUALITY PROTEIN: T-lymphoma invasion and metastasis-inducing protein 1 [K05731]
BRAF (101794380): serine/threonine-protein kinase B-raf [K04365; EC 2.7.11.1]
RAF1 (101795633): RAF proto-oncogene serine/threonine-protein kinase isoform X1 [K04366; EC 2.7.11.1]
MOS (101804433): proto-oncogene serine/threonine-protein kinase mos [K04367; EC 2.7.11.1]
MAP2K1 (101791037): LOW QUALITY PROTEIN: dual specificity mitogen-activated protein kinase kinase 1 [K04368; EC 2.7.12.2]
MAP2K2 (119714201): dual specificity mitogen-activated protein kinase kinase 2 isoform X1 [K04369; EC 2.7.12.2]
MAPK1 (101800319): mitogen-activated protein kinase 1 [K04371; EC 2.7.11.24]
AKT3 (101804556): RAC-gamma serine/threonine-protein kinase isoform X2 [K04456; EC 2.7.11.1]
AKT1 (101800458): RAC-alpha serine/threonine-protein kinase [K04456; EC 2.7.11.1]
RGCC (101803833): regulator of cell cycle RGCC [K26108]
101799932: regulator of cell cycle RGCC-like [K26108]
ARHGEF12 (101801214): rho guanine nucleotide exchange factor 12 isoform X3 [K07532]
RHOA (101797910): transforming protein RhoA [K04513]
RAC1 (101801980): ras-related C3 botulinum toxin substrate 1 isoform X3 [K04392]
RAC2 (101790794): ras-related C3 botulinum toxin substrate 2 [K07860]
RAC3 (101794915): ras-related C3 botulinum toxin substrate 3 isoform X1 [K07861]
CDC42 (101791907): cell division control protein 42 homolog isoform X1 [K04393]
PAK1 (101795474): serine/threonine-protein kinase PAK 1 [K04409; EC 2.7.11.1]
PAK2 (101794632): LOW QUALITY PROTEIN: serine/threonine-protein kinase PAK 2 [K04410; EC 2.7.11.1]
PAK3 (101796600): serine/threonine-protein kinase PAK 3 isoform X1 [K05733; EC 2.7.11.1]
PAK4 (101801484): LOW QUALITY PROTEIN: serine/threonine-protein kinase PAK 4 [K05734; EC 2.7.11.1]
PAK5 (101789812): serine/threonine-protein kinase PAK 5 isoform X1 [K05736; EC 2.7.11.1]
PAK6 (101804885): LOW QUALITY PROTEIN: serine/threonine-protein kinase PAK 6 [K05735; EC 2.7.11.1]
ARHGEF7 (101802568): rho guanine nucleotide exchange factor 7 isoform X1 [K13710]
GIT1 (101790430): ARF GTPase-activating protein GIT1 isoform X1 [K05737]
ROCK1 (101797330): rho-associated protein kinase 1 isoform X1 [K04514; EC 2.7.11.39]
ROCK2 (101792620): rho-associated protein kinase 2 isoform X1 [K17388; EC 2.7.11.39]
101800032: myosin light chain kinase, smooth muscle-like [K00907; EC 2.7.11.18]
MYLK2 (101803931): myosin light chain kinase 2, skeletal/cardiac muscle [K00907; EC 2.7.11.18]
MYLK3 (101793167): myosin light chain kinase 3 isoform X1 [K00907; EC 2.7.11.18]
MYLK (101794935): myosin light chain kinase, smooth muscle isoform X1 [K00907; EC 2.7.11.18]
MYLK4 (101799935): myosin light chain kinase family member 4 isoform X1 [K00907; EC 2.7.11.18]
PPP1CB (101798783): serine/threonine-protein phosphatase PP1-beta catalytic subunit [K06269; EC 3.1.3.16]
PPP1CA (119717225): serine/threonine-protein phosphatase PP1-alpha catalytic subunit [K06269; EC 3.1.3.16]
PPP1CC (119718491): serine/threonine-protein phosphatase PP1-gamma catalytic subunit [K06269; EC 3.1.3.16]
PPP1R12A (101800288): protein phosphatase 1 regulatory subunit 12A isoform X1 [K06270]
PPP1R12B (101797997): LOW QUALITY PROTEIN: protein phosphatase 1 regulatory subunit 12B [K12329]
MYL2 (119718633): myosin regulatory light chain 2, ventricular/cardiac muscle isoform isoform X1 [K10351]
MYL9 (101799368): myosin regulatory light polypeptide 9 [K12755]
MYL10 (101803605): myosin regulatory light chain 10 [K12756]
101795371: myosin regulatory light chain 2, smooth muscle minor isoform isoform X1 [K12757]
113842832: myosin regulatory light polypeptide 9 [K12757]
MYH10 (101789798): myosin-10 isoform X2 [K10352]
MYH9 (101802795): myosin-9 [K10352]
MYH11 (101803563): myosin-11 isoform X1 [K10352]
DIAPH2 (101790141): protein diaphanous homolog 2 isoform X1 [K05741]
SLC9A1 (101803574): sodium/hydrogen exchanger 1 [K05742]
PIP5K1A (101796455): phosphatidylinositol 4-phosphate 5-kinase type-1 alpha isoform X1 [K00889; EC 2.7.1.68]
PIP5K1C (101790731): phosphatidylinositol 4-phosphate 5-kinase type-1 gamma isoform X1 [K00889; EC 2.7.1.68]
PIP5K1B (101798239): phosphatidylinositol 4-phosphate 5-kinase type-1 beta isoform X1 [K00889; EC 2.7.1.68]
PIP4K2B (101802700): phosphatidylinositol 5-phosphate 4-kinase type-2 beta [K00920; EC 2.7.1.149]
PIP4K2A (101795498): phosphatidylinositol 5-phosphate 4-kinase type-2 alpha isoform X1 [K00920; EC 2.7.1.149]
PIKFYVE (101800759): 1-phosphatidylinositol 3-phosphate 5-kinase isoform X1 [K00921; EC 2.7.1.150]
LIMK1 (119713270): LIM domain kinase 1 isoform X1 [K05743; EC 2.7.11.1]
LIMK2 (101794154): LIM domain kinase 2 isoform X2 [K05744; EC 2.7.11.1]
DIAPH3 (101792363): protein diaphanous homolog 3 isoform X2 [K05745]
BAIAP2 (119713160): brain-specific angiogenesis inhibitor 1-associated protein 2 isoform X1 [K05627]
ENAH (101800557): protein enabled homolog isoform X1 [K05746]
WASL (101797340): neural Wiskott-Aldrich syndrome protein isoform X1 [K23612]
WASF2 (101793411): wiskott-Aldrich syndrome protein family member 2 [K05748]
CYFIP1 (101796564): cytoplasmic FMR1-interacting protein 1 isoform X1 [K05749]
CYFIP2 (101800906): cytoplasmic FMR1-interacting protein 2 isoform X1 [K05749]
NCKAP1 (101791478): nck-associated protein 1 isoform X1 [K05750]
ABI2 (101799107): abl interactor 2 isoform X1 [K05751]
BRK1 (113845111): protein BRICK1 [K05752]
WASF1 (101790467): wiskott-Aldrich syndrome protein family member 1 isoform X1 [K05753]
ACTR2 (101795715): actin-related protein 2 isoform X1 [K17260]
ACTR3B (101796775): actin-related protein 3B isoform X1 [K18584]
ACTR3 (101795656): actin-related protein 3 [K18584]
ARPC1A (101801780): actin-related protein 2/3 complex subunit 1A [K05757]
ARPC1B (101804698): actin-related protein 2/3 complex subunit 1B [K05757]
ARPC3 (101792760): actin-related protein 2/3 complex subunit 3 [K05756]
ARPC5 (101792866): actin-related protein 2/3 complex subunit 5 [K05754]
ARPC5L (110353581): actin-related protein 2/3 complex subunit 5-like protein [K05754]
ACTB (101800437): actin, cytoplasmic 1 [K05692]
ACTG1 (119713181): LOW QUALITY PROTEIN: actin, cytoplasmic 2 [K05692]
101792739: actin, cytoplasmic type 5 [K05692]
PFN2 (101798025): profilin-2 isoform X1 [K05759]
PFN4 (101802089): profilin-4 isoform X1 [K05759]
PXN (101789742): paxillin isoform X1 [K05760]
EZR (101796544): LOW QUALITY PROTEIN: ezrin [K08007]
RDX (101794726): radixin isoform X1 [K05762]
MSN (119717942): LOW QUALITY PROTEIN: moesin [K05763]
101796464: thymosin beta-12 [K05764]
TMSB4X (113841592): thymosin beta-4 [K05764]
CFL2 (101793468): cofilin-2 [K05765]
SSH2 (101803245): protein phosphatase Slingshot homolog 2 isoform X1 [K05766; EC 3.1.3.16, 3.1.3.48]
SSH3 (119717044): LOW QUALITY PROTEIN: protein phosphatase Slingshot homolog 3 [K05766; EC 3.1.3.16, 3.1.3.48]
SSH1 (119718639): LOW QUALITY PROTEIN: protein phosphatase Slingshot homolog 1 [K05766; EC 3.1.3.16, 3.1.3.48]
VCL (101801443): vinculin isoform X1 [K05700]
IQGAP1 (101789617): ras GTPase-activating-like protein IQGAP1 isoform X1 [K16848]
IQGAP3 (101799307): ras GTPase-activating-like protein IQGAP3 isoform X1 [K05767]
IQGAP2 (101791572): ras GTPase-activating-like protein IQGAP2 isoform X1 [K05767]
GSN (101793981): gelsolin isoform X1 [K05768]
SCIN (101801633): adseverin isoform X1 [K05768]
ACTN1 (101795217): alpha-actinin-1 isoform X1 [K05699]
ACTN4 (119714260): alpha-actinin-4 isoform X1 [K05699]
APC2 (101793979): LOW QUALITY PROTEIN: adenomatous polyposis coli protein 2 [K02085]
APC (101795988): adenomatous polyposis coli protein isoform X2 [K02085]
ARHGEF4 (101800934): rho guanine nucleotide exchange factor 4 isoform X1 [K05769]
SPATA13 (101797308): spermatogenesis-associated protein 13 isoform X5 [K05769]

Name of this pathway: Regulation of actin cytoskeleton - Anas platyrhynchos (mallard)
KEGG pathway apla04810
Class: Cellular Processes > Cell motility
